AMP biosynthesis via salvage pathway in Tricholomella constricta

Class: Purine metabolism. Proteins placed by automatic annotation (unreviewed entries).

Sub-pathway: AMP from adenine
Step 1 of 1: adenine phosphoribosyltransferase (EC 2.4.2.7). Genes: D9615_000342 (A0A8H5HR76)
  AMP + diphosphate = 5-phospho-alpha-D-ribose 1-diphosphate + adenine [RHEA:16609]

Sub-pathway: AMP from adenosine
Step 1 of 1: adenosine kinase (EC 2.7.1.20). Genes: D9615_001090 (A0A8H5M8X0)
  adenosine + ATP = AMP + ADP + H(+) [RHEA:20824]
